# SNARE interactions in vesicular transport - Sciurus carolinensis (gray squirrel)
KEGG pathway ncar04130
Organism: Sciurus carolinensis (gray squirrel) (Eukaryotes > Animals > Mammals > Rodents)
Projected from a reference pathway through KEGG orthologs, so not all of it need apply to this organism.
Class: Genetic Information Processing > Folding, sorting and degradation

Interactions and regulation (reference wiring, genes placed by orthology)
  Key: -> activation, -| inhibition, => induced expression, =| repressed expression, --- binding, -+- dissociation, ..> indirect effect, -/- lost interaction, ... state change.
  Vamp1 group (Vamp1, Vamp2, Vamp3, 124971473 [VAMP1], 124965004 [VAMP3], 124965034 [VAMP3], 124985737 [VAMP3], 124991681 [VAMP3]) -> Stx1a group (Stx1a, Stx3, Stx1b, Stx2, Stx4, 124967198 [STX1B_2_3])
  Vamp4 -> Stx1a group
  Vamp4 -> the complex of Stx16 + Stx6 + Vti1b/Vti1a/124987334 [VTI1]
  Ykt6 -> the complex of Vti1b/Vti1a/124987334 [VTI1] + Stx8 + Stx7
  Bet1l/Bet1 -> the complex of Sec22b + Gosr2 + Stx5
  Sec22b -> the complex of Bnip1 + Use1 + Stx18

Genes
  Stx1a (124970311): syntaxin-1A isoform X1 [K04560]
  Stx3 (124958159): syntaxin-3 isoform X1 [K08486]
  124967198: LOW QUALITY PROTEIN: syntaxin-3-like [K08486]
  Stx1b (124970057): syntaxin-1B [K08486]
  Stx2 (124990561): syntaxin-2 isoform X1 [K08486]
  Stx11 (124989582): syntaxin-11 isoform X1 [K08487]
  Stx19 (124993175): syntaxin-19 [K08487]
  Stx7 (124988605): syntaxin-7 isoform X1 [K08488]
  Stx16 (124976092): syntaxin-16 isoform X1 [K08489]
  Stx5 (124958415): syntaxin-5 [K08490]
  Stx17 (124964243): syntaxin-17 [K08491]
  Stx18 (124994344): syntaxin-18 [K08492]
  Vti1b (124977240): vesicle transport through interaction with t-SNAREs homolog 1B [K08493]
  Vti1a (124984369): vesicle transport through interaction with t-SNAREs homolog 1A isoform X1 [K08493]
  124987334: vesicle transport through interaction with t-SNAREs homolog 1B-like [K08493]
  Gosr1 (124979797): Golgi SNAP receptor complex member 1 isoform X1 [K08495]
  Gosr2 (124979889): Golgi SNAP receptor complex member 2 isoform X1 [K08496]
  Bnip1 (124987346): vesicle transport protein SEC20 isoform X1 [K08497]
  Stx6 (124961741): syntaxin-6 [K08498]
  Stx8 (124980528): syntaxin-8 [K08501]
  Bet1l (124958478): uncharacterized protein LOC124958478 isoform X1 [K08504]
  Bet1 (124991098): BET1 homolog [K08504]
  Use1 (124968225): vesicle transport protein USE1 [K08507]
  Snap29 (124991944): synaptosomal-associated protein 29 [K08509]
  124971473: vesicle-associated membrane protein 1-like [K08510]
  Vamp1 (124984007): vesicle-associated membrane protein 1 isoform X1 [K08510]
  Vamp8 (124963638): vesicle-associated membrane protein 8 [K08512]
  Vamp4 (124961696): vesicle-associated membrane protein 4 [K08513]
  Vamp5 (124963316): vesicle-associated membrane protein 5 isoform X1 [K08514]
  Vamp7 (124972277): vesicle-associated membrane protein 7 isoform X1 [K08515]
  124994235: vesicle-associated membrane protein 714-like [K08515]
  Ykt6 (124990770): synaptobrevin homolog YKT6 [K08516]
  Sec22b (124988527): vesicle-trafficking protein SEC22b [K08517]
  Stx4 (124970054): syntaxin-4 isoform X1 [K13502]
  Vamp2 (124979935): vesicle-associated membrane protein 2 [K13504]
  Vamp3 (124963091): vesicle-associated membrane protein 3 [K13505]
  124965004: vesicle-associated membrane protein 3-like [K13505]
  124965034: vesicle-associated membrane protein 3-like [K13505]
  124985737: vesicle-associated membrane protein 3-like [K13505]
  124991681: vesicle-associated membrane protein 3-like [K13505]
